AGORA2 Campylobacter rectus RM3267: Propanoate metabolism
Organism: Campylobacter rectus RM3267
6 reactions and 8 genes.

1. Acetoacetyl Coenzyme A:Acetate Coa-Transferase, EC 6.2.1.16
   Acetoacetate + ATP + CoA => Acetoacetyl-CoA + AMP + Diphosphate  (cytosol)
   Genes: (g.2258.peg.75 or g.2258.peg.2083 or g.2258.peg.2667 or g.2258.peg.2699) and unknown gene
   Rhea 16120; KEGG R01357; MetaNetX MNXR95136

2. 3-Oxopropanoate:NADP+ oxidoreductase (decarboxylating, CoA-acetylating)
   CoA + 3-oxopropanoate + NADP+ <=> H+ + Malonyl-CoA + NADPH  (cytosol)
   Genes: g.2258.peg.1688
   MetaNetX MNXR8994

3. Malonyl CoA pyruvate carboxytransferase
   Malonyl-CoA + Pyruvate <=> Acetyl-CoA + Oxaloacetate  (cytosol)
   Genes: g.2258.peg.958
   MetaNetX MNXR14578

4. S 2 Methyl 3 oxopropanoyl CoA pyruvate carboxyltransferase
   (S)-methylmalonyl-CoA(5-) + Pyruvate <=> Oxaloacetate + Propanoyl-CoA  (cytosol)
   Genes: g.2258.peg.958
   MetaNetX MNXR84576

5. Phosphate acetyltransferase, EC 2.3.1.8
   phosphate + Propanoyl-CoA => CoA + Propanoyl phosphate  (cytosol)
   Genes: g.2258.peg.2022
   MetaNetX MNXR4501

6. Propionate kinase, EC 2.7.2.1
   ADP + Propanoyl phosphate <=> ATP + Propionate  (cytosol)
   Genes: g.2258.peg.2159
   MetaNetX MNXR4375